Cell wall organisation > sporopollenin > biosynthesis > tetraketide alpha-pyrone reductase (TKPR)
Lactuca sativa, MapMan bin assignment (PLAZA 5.0)

Identifier: 21.8.1.6
Parent bin: Cell wall organisation > sporopollenin > biosynthesis

Genes assigned to this bin (2):
- Lsat_1_v5_gn_3_59300
- Lsat_1_v5_gn_3_48581
